DTTP biosynthesis in Nocardioides luti

Class: Pyrimidine metabolism. Proteins placed by automatic annotation (unreviewed entries).

Member: thymidylate synthase (EC 2.1.1.45). Genes: thyA (H5V45_19995, A0A7X0RJR6)
  dUMP + (6R)-5,10-methylene-5,6,7,8-tetrahydrofolate = 7,8-dihydrofolate + dTMP [RHEA:12104]
